Tetrahydrofolate biosynthesis in Rhodoferax ferrireducens T118

Class: Cofactor biosynthesis. Proteins placed by automatic annotation (unreviewed entries).

Sub-pathway: 7,8-dihydrofolate from 2-amino-4-hydroxy-6-hydroxymethyl-7,8-dihydropteridine diphosphate and 4-aminobenzoate
Step 1 of 2: dihydropteroate synthase (EC 2.5.1.15). Genes: Rfer_2012 (Q21WW6)
  (7,8-dihydropterin-6-yl)methyl diphosphate + 4-aminobenzoate = 7,8-dihydropteroate + diphosphate [RHEA:19949]
Step 2 of 2: tetrahydrofolate synthase (EC 6.3.2.17); dihydrofolate synthase (EC 6.3.2.12). Genes: Rfer_2686 (Q21V01)
  (6S)-5,6,7,8-tetrahydrofolyl-(gamma-L-Glu)(n) + L-glutamate + ATP = (6S)-5,6,7,8-tetrahydrofolyl-(gamma-L-Glu)(n+1) + ADP + phosphate + H(+) [RHEA:10580]
  7,8-dihydropteroate + L-glutamate + ATP = 7,8-dihydrofolate + ADP + phosphate + H(+) [RHEA:23584]
  10-formyltetrahydrofolyl-(gamma-L-Glu)(n) + L-glutamate + ATP = 10-formyltetrahydrofolyl-(gamma-L-Glu)(n+1) + ADP + phosphate + H(+) [RHEA:51904]
  (6R)-5,10-methylenetetrahydrofolyl-(gamma-L-Glu)(n) + L-glutamate + ATP = (6R)-5,10-methylenetetrahydrofolyl-(gamma-L-Glu)(n+1) + ADP + phosphate + H(+) [RHEA:51912]

Sub-pathway: 5,6,7,8-tetrahydrofolate from 7,8-dihydrofolate
Step 1 of 1: dihydrofolate reductase (EC 1.5.1.3). Genes: Rfer_2985 (Q21U57)
  (6S)-5,6,7,8-tetrahydrofolate + NADP(+) = 7,8-dihydrofolate + NADPH + H(+) [RHEA:15009]

Not placed at a step:
Other members. Genes: Rfer_2508 (Q21VH8)
